Disease: autosomal dominant intellectual developmental disorder 63 with macrocephaly
Species: Mus musculus
Database: Rat Genome Database disease ontology annotations
Description: An autosomal dominant intellectual developmental disorder that has material basis in heterozygous mutation in the TRIO gene on chromosome 5p15.
Identifier: DOID:0061036
Synonyms: autosomal dominant mental retardation 63 with macrocephaly; MRD63
Parent terms: is a autosomal dominant intellectual developmental disorder; is a Macrocephaly
Evidence codes: ISO sequence orthology

Genes annotated directly (1):
- Trio (triple functional domain (PTPRF interacting)): ISO from OMIM; ISO from ClinVar PMID:25741868
